Organism: Davidia involucrata
Source: MapMan bin assignment (PLAZA 5.0)

Genes assigned to this bin (2):
- Dinv06917
- Dinv29018

MapMan bin: Secondary metabolism > terpenoids > mevalonate pathway > phosphomevalonate kinase
Identifier: 9.1.1.5
Parent bin: Secondary metabolism > terpenoids > mevalonate pathway
